7,8-dihydroneopterin triphosphate biosynthesis in Cyclopterus lumpus

Class: Cofactor biosynthesis. Proteins placed by automatic annotation (unreviewed entries).

Sub-pathway: 7,8-dihydroneopterin triphosphate from GTP
Step 1 of 1: GTP cyclohydrolase I (EC 3.5.4.16). Genes: gch1 (A0A8C2WV55), gch2 (A0A8C3A912)
  GTP + H2O = 7,8-dihydroneopterin 3'-triphosphate + formate + H(+) [RHEA:17473]
